Biosynthesis of unsaturated fatty acids - Gilvimarinus japonicus
KEGG pathway gjp01040
Organism: Gilvimarinus japonicus (Prokaryotes > Bacteria > other Gammaproteobacteria > Gilvimarinus)
The steps and any description are KEGG's general ones. This genome's genes are matched to them by orthology.
Only part of this genome's gene assignments is listed here.
Class: Metabolism > Lipid metabolism

Reactions:
  Palmitoyl-CoA => Hexadecanoic acid. Palmitoyl-CoA + H2O <=> CoA + Hexadecanoic acid (R01274, EC 3.1.2.-). Catalysed by acyl-CoA thioesterase: yciA (R50076_34630).
